Pentose and glucuronate interconversion in Propionivibrio dicarboxylicus

Class: Carbohydrate metabolism. Proteins placed by automatic annotation (unreviewed entries).

Member: glucuronate isomerase (EC 5.3.1.12). Genes: uxaC (SAMN05660652_00548, A0A1G7WKP0), uxaC (SAMN05660652_03372, A0A1G8KD55)
  D-glucuronate = D-fructuronate [RHEA:13049]
  aldehydo-D-galacturonate = keto-D-tagaturonate [RHEA:27702]
Member: mannonate dehydratase (EC 4.2.1.8). Genes: uxuA (SAMN05660652_03423, A0A1G8KKB9)
  D-mannonate = 2-dehydro-3-deoxy-D-gluconate + H2O [RHEA:20097]
